Pathway: Longevity regulating pathway - multiple species - Myotis yumanensis (Yuma myotis)
KEGG pathway myum04213
Organism: Myotis yumanensis (Yuma myotis) (Eukaryotes > Animals > Mammals > Chiroptera)
Projected from a reference pathway through KEGG orthologs, so not all of it need apply to this organism.
Class: Organismal Systems > Aging

Interactions and regulation (reference wiring, genes placed by orthology):
* Key: -> activation, -| inhibition, => induced expression, =| repressed expression, --- binding, -+- dissociation, ..> indirect effect, -/- lost interaction, ... state change.
* 139017652 [INS]/139018550 [INS] -> INSR
* INSR -> IRS1/IRS2
* IRS1/IRS2 -> PIK3CD group (PIK3CD, PIK3CA, PIK3CB, PIK3R3, PIK3R1, PIK3R2)
* PIK3CD group -> Phosphatidylinositol-3,4,5-trisphosphate
* Phosphatidylinositol-3,4,5-trisphosphate -> AKT2/AKT3/AKT1
* AKT2/AKT3/AKT1 -> ADCY1 group (ADCY1, ADCY2, ADCY3, ADCY4, ADCY5, ADCY6, ADCY7, ADCY8, ADCY9)
* AKT2/AKT3/AKT1 -| FOXO1/FOXO3 (phosphorylation)
* AKT2/AKT3/AKT1 -> MTOR/RPTOR/AKT1S1 (phosphorylation)
* AKT2/AKT3/AKT1 -> PRKAA2 group (PRKAA2, PRKAA1, PRKAB2, PRKAB1, PRKAG1, PRKAG3, PRKAG2) (indirect effect)
* ADCY1 group -> 3',5'-Cyclic AMP
* 3',5'-Cyclic AMP -> PRKACB/PRKACA
* PRKACB/PRKACA -| FOXO1/FOXO3 (phosphorylation)
* FOXO1/FOXO3 => SOD2; CAT; ATG5
* PRKAA2 group -| MTOR/RPTOR/AKT1S1
* MTOR/RPTOR/AKT1S1 -> RPS6KB1/RPS6KB2 (phosphorylation)
* IGF1 -> IGF1R
* IGF1R -> HRAS/KRAS/NRAS
* HRAS/KRAS/NRAS -> PIK3CD group
* IGF1/139017652 [INS]/139018550 [INS] -> IGF1R
* IGF1R -> IRS1; PIK3CD group
* IRS1 -> PIK3CD group
* AKT2/AKT3/AKT1 -| FOXO3 (phosphorylation)
* AKT2/AKT3/AKT1 -> MTOR/RPTOR (phosphorylation)
* FOXO3 => SOD2/SOD1; HSPA8 group (HSPA8, HSPA1B, CRYAB, 139012691 [HSPA1_6_8], 139012692 [HSPA1_6_8])
* MTOR/RPTOR -> RPS6KB1/RPS6KB2 (phosphorylation)
* MTOR/RPTOR -| EIF4EBP2
* EIF4EBP2 => SOD2/SOD1; HSPA8 group
* SIRT1 -> FOXO1/FOXO3
* PRKAA2 group -| MTOR/RPTOR
* HDAC1/HDAC2/138992901 [HDAC1_2] -| SIRT1 (indirect effect)
* INSR -> IRS1; PIK3CD/PIK3CA/PIK3CB
* IRS1 -> PIK3CD/PIK3CA/PIK3CB
* PIK3CD/PIK3CA/PIK3CB -> Phosphatidylinositol-3,4,5-trisphosphate
* RPS6KB1/RPS6KB2 -| FOXA2
* FOXA2 => SOD2; CAT
* FOXO3 => SOD2; CAT
* SIRT1 -> FOXO3

Genes:
* PIK3CD (139002846): (RefSeq) phosphatidylinositol 4,5-bisphosphate 3-kinase catalytic subunit delta isoform isoform X1 [K00922; EC 2.7.1.153]
* PIK3CA (139004081): (RefSeq) phosphatidylinositol 4,5-bisphosphate 3-kinase catalytic subunit alpha isoform [K00922; EC 2.7.1.153]
* PIK3CB (139022390): (RefSeq) phosphatidylinositol 4,5-bisphosphate 3-kinase catalytic subunit beta isoform isoform X1 [K00922; EC 2.7.1.153]
* PIK3R3 (139003233): (RefSeq) phosphatidylinositol 3-kinase regulatory subunit gamma [K02649]
* PIK3R1 (139008634): (RefSeq) phosphatidylinositol 3-kinase regulatory subunit alpha isoform X1 [K02649]
* PIK3R2 (139011132): (RefSeq) phosphatidylinositol 3-kinase regulatory subunit beta [K02649]
* HRAS (139018599): (RefSeq) GTPase HRas isoform X1 [K02833]
* HSPA8 (138998029): (RefSeq) heat shock cognate 71 kDa protein [K03283]
* HSPA1B (139012690): (RefSeq) heat shock 70 kDa protein 1B [K03283]
* 139012691: heat shock 70 kDa protein 1 [K03283]
* 139012692: heat shock 70 kDa protein 1-like [K03283]
* CLPB (139017310): ATP-dependent Clp protease ATP-binding subunit ClpB [K03695]
* CAT (139018859): catalase [K03781; EC 1.11.1.6]
* PRKACB (139003501): protein kinase A [K04345; EC 2.7.11.11]
* PRKACA (139011016): protein kinase A [K04345; EC 2.7.11.11]
* AKT2 (138997067): RAC serine/threonine-protein kinase [K04456; EC 2.7.11.1]
* AKT3 (138999269): RAC serine/threonine-protein kinase [K04456; EC 2.7.11.1]
* AKT1 (139008629): RAC serine/threonine-protein kinase [K04456; EC 2.7.11.1]
* 139017652: insulin-like [K04526]
* 139018550: insulin-like [K04526]
* INSR (139011275): insulin receptor [K04527; EC 2.7.10.1]
* SOD2 (139012054): superoxide dismutase, Fe-Mn family [K04564; EC 1.15.1.1]
* SOD1 (139004342): superoxide dismutase, Cu-Zn family [K04565; EC 1.15.1.1]
* RPS6KB1 (138994707): ribosomal protein S6 kinase beta [K04688; EC 2.7.11.1]
* RPS6KB2 (139018814): ribosomal protein S6 kinase beta [K04688; EC 2.7.11.1]
* IGF1R (138998477): insulin-like growth factor 1 receptor [K05087; EC 2.7.10.1]
* IGF1 (139007459): insulin-like growth factor 1 [K05459]
* 138992901: histone deacetylase 1/2 [K06067; EC 3.5.1.98]
* HDAC1 (139003125): histone deacetylase 1/2 [K06067; EC 3.5.1.98]
* HDAC2 (139012242): histone deacetylase 1/2 [K06067; EC 3.5.1.98]
* IRS2 (139006078): insulin receptor substrate 2 [K07187]
* PRKAA2 (139003409): (RefSeq) 5'-AMP-activated protein kinase catalytic subunit alpha-2 isoform X1 [K07198; EC 2.7.11.31]
* PRKAA1 (139008502): (RefSeq) 5'-AMP-activated protein kinase catalytic subunit alpha-1 [K07198; EC 2.7.11.31]
* PRKAB2 (138995516): 5'-AMP-activated protein kinase, regulatory beta subunit [K07199]
* PRKAB1 (138997719): 5'-AMP-activated protein kinase, regulatory beta subunit [K07199]
* PRKAG1 (139007172): 5'-AMP-activated protein kinase, regulatory gamma subunit [K07200]
* PRKAG3 (139015020): 5'-AMP-activated protein kinase, regulatory gamma subunit [K07200]
* PRKAG2 (139016062): 5'-AMP-activated protein kinase, regulatory gamma subunit [K07200]
* FOXO1 (139006658): forkhead box protein O1 [K07201]
* MTOR (139002866): (RefSeq) serine\/threonine-protein kinase mTOR isoform X1 [K07203; EC 2.7.11.1]
* RPTOR (138993896): (RefSeq) regulatory-associated protein of mTOR isoform X1 [K07204]
* KRAS (139007267): (RefSeq) GTPase KRas isoform X1 [K07827]
* NRAS (138995405): (RefSeq) GTPase NRas [K07828]
* FOXA2 (139013655): forkhead box protein A2, hepatocyte nuclear factor 3-beta [K08035]
* ADCY1 (139016597): adenylate cyclase 1 [K08041; EC 4.6.1.1]
* ADCY2 (139008573): adenylate cyclase 2 [K08042; EC 4.6.1.1]
* ADCY3 (139019732): adenylate cyclase 3 [K08043; EC 4.6.1.1]
* ADCY4 (139018554): adenylate cyclase 4 [K08044; EC 4.6.1.1]
* ADCY5 (139003913): adenylate cyclase 5 [K08045; EC 4.6.1.1]
* ADCY6 (139007180): adenylate cyclase 6 [K08046; EC 4.6.1.1]
* ADCY7 (138997007): adenylate cyclase 7 [K08047; EC 4.6.1.1]
* ADCY8 (138993237): adenylate cyclase 8 [K08048; EC 4.6.1.1]
* ADCY9 (139009105): adenylate cyclase 9 [K08049; EC 4.6.1.1]
* ATG5 (139012296): (RefSeq) autophagy protein 5 isoform X1 [K08339]
* FOXO3 (139012279): forkhead box protein O3 [K09408]
* CRYAB (139017524): crystallin, alpha B [K09542]
* SIRT1 (139021958): NAD-dependent protein deacetylase sirtuin 1 [K11411; EC 2.3.1.286]
* IRS1 (139015066): insulin receptor substrate 1 [K16172]
* AKT1S1 (139000057): (RefSeq) proline-rich AKT1 substrate 1 [K16184]
* EIF4EBP2 (139021990): eukaryotic translation initiation factor 4E binding protein 2 [K18644]
